One subsystem of EMBL GEMs Brevibacterium linens BS258, a genome-scale metabolic model of Brevibacterium linens BS258: 103 reactions and 97 genes.
The model file names no subsystems; reactions are grouped by the subsystem or pathway that their identifiers have in BiGG, VMH, KEGG or MetaCyc, so a group may be only a fragment of its pathway.

1. 4-aminobenzoate synthase, EC 4.1.3.38
   4-amino-4-deoxychorismate → 4-Aminobenzoate + H+ + Pyruvate  (cytosol)
   Genes: WP_062861736.1 or WP_062862631.1

2. 1-deoxy-D-xylulose 5-phosphate synthase, EC 2.2.1.7
   Glyceraldehyde 3-phosphate + H+ + Pyruvate → CO2 + 1-deoxy-D-xylulose 5-phosphate  (cytosol)
   Genes: WP_062861795.1

3. 1-deoxy-D-xylulose reductoisomerase, EC 1.1.1.267
   1-deoxy-D-xylulose 5-phosphate + H+ + NADPH → 2-C-methyl-D-erythritol 4-phosphate + NADP+  (cytosol)
   Genes: WP_082819389.1

4. 2-C-methyl-D-erythritol 4-phosphate cytidylyltransferase, EC 2.7.7.60
   2-C-methyl-D-erythritol 4-phosphate + CTP + H+ → 4-(cytidine 5'-diphospho)-2-C-methyl-D-erythritol + Diphosphate  (cytosol)
   Genes: WP_062862265.1

5. 4-(cytidine 5'-diphospho)-2-C-methyl-D-erythritol kinase, EC 2.7.1.148
   4-(cytidine 5'-diphospho)-2-C-methyl-D-erythritol + ATP → 2-phospho-4-(cytidine 5'-diphospho)-2-C-methyl-D-erythritol + ADP + H+  (cytosol)
   Genes: WP_062243478.1

6. 2-C-methyl-D-erythritol 2,4-cyclodiphosphate synthase, EC 4.6.1.12
   2-phospho-4-(cytidine 5'-diphospho)-2-C-methyl-D-erythritol → 2-C-methyl-D-erythritol 2,4-cyclodiphosphate + CMP  (cytosol)
   Genes: WP_082819587.1

7. 2C-methyl-D-erythritol 2,4 cyclodiphosphate dehydratase
   2-C-methyl-D-erythritol 2,4-cyclodiphosphate + NADH → 1-hydroxy-2-methyl-2-(E)-butenyl 4-diphosphate + H2O + NAD+  (cytosol)
   Genes: WP_062861961.1

8. 1-hydroxy-2-methyl-2-(E)-butenyl 4-diphosphate reductase (dmpp), EC 1.17.1.2
   H+ + 1-hydroxy-2-methyl-2-(E)-butenyl 4-diphosphate + NADH → Dimethylallyl diphosphate + H2O + NAD+  (cytosol)
   Genes: WP_039207480.1 or WP_062861445.1

9. Dimethylallyltranstransferase, EC 2.5.1.1
   Dimethylallyl diphosphate + Isopentenyl diphosphate → Geranyl diphosphate + Diphosphate  (cytosol)
   Genes: WP_039206554.1 or WP_062862295.1 or WP_082819372.1

10. Geranyltranstransferase, EC 2.5.1.10
   Geranyl diphosphate + Isopentenyl diphosphate → Farnesyl diphosphate + Diphosphate  (cytosol)
   Genes: WP_039206554.1 or WP_039210378.1 or WP_062862295.1

11. Heme O synthase, EC 2.5.1.-
   Farnesyl diphosphate + H2O + Protoheme → Heme O + Diphosphate  (cytosol)

12. Octaprenyl pyrophosphate synthase, EC 2.5.1.90
   Farnesyl diphosphate + 5 Isopentenyl diphosphate → All-trans-Octaprenyl diphosphate + 5 Diphosphate  (cytosol)
   Genes: WP_039206554.1

13. 1,4-dihydroxy-2-naphthoate octaprenyltransferase
   1,4-Dihydroxy-2-naphthoate + All-trans-Octaprenyl diphosphate → 2-Demethylmenaquinone 8 + CO2 + H+ + Diphosphate  (cytosol)
   Genes: WP_062861278.1

14. S-adenosylmethione:2-demethylmenaquinone methyltransferase
   2-Demethylmenaquinone 8 + S-Adenosyl-L-methionine → S-Adenosyl-L-homocysteine + H+ + Menaquinone 8  (cytosol)
   Genes: WP_062241659.1 or WP_062862441.1

15. L-aspartate oxidase
   L-Aspartate + Menaquinone 8 → H+ + Iminoaspartate + Menaquinol 8  (cytosol)
   Genes: WP_062862149.1

16. Quinolinate synthase, EC 2.5.1.72
   Dihydroxyacetone phosphate + Iminoaspartate → 2 H2O + Phosphate + Quinolinate  (cytosol)
   Genes: WP_062862147.1

17. Nicotinate-nucleotide diphosphorylase (carboxylating), EC 2.4.2.19
   2 H+ + 5-Phospho-alpha-D-ribose 1-diphosphate + Quinolinate → CO2 + Nicotinate D-ribonucleotide + Diphosphate  (cytosol)
   Genes: WP_062862151.1

18. Isopentenyl-diphosphate D-isomerase, EC 5.3.3.2
   Isopentenyl diphosphate ⇌ Dimethylallyl diphosphate  (cytosol)
   Genes: WP_062860447.1

19. 1-hydroxy-2-methyl-2-(E)-butenyl 4-diphosphate reductase (ipdp), EC 1.17.1.2
   H+ + 1-hydroxy-2-methyl-2-(E)-butenyl 4-diphosphate + NADH → H2O + Isopentenyl diphosphate + NAD+  (cytosol)
   Genes: WP_039207480.1 or WP_062861445.1

20. Pyridoxine 5'-phosphate synthase
   1-deoxy-D-xylulose 5-phosphate + NAD+ + O-Phospho-4-hydroxy-L-threonine → CO2 + H+ + 2 H2O + NADH + Pyridoxine 5'-phosphate + Phosphate  (cytosol)
   Genes: WP_062861366.1

21. Pyridoxine 5'-phosphate oxidase, EC 1.4.3.5
   O2 + Pyridoxine 5'-phosphate → Hydrogen peroxide + Pyridoxal 5'-phosphate  (cytosol)
   Genes: WP_039208536.1

22. D-alanine transaminase
   D-Alanine + Pyridoxal 5'-phosphate → Pyridoxamine 5'-phosphate + Pyruvate  (cytosol)

23. Hypothetical enyme, EC 3.1.3.74
   H2O + Pyridoxamine 5'-phosphate → Phosphate + Pyridoxamine  (cytosol)
   Genes: WP_062861223.1

24. Pyridoxamine 5'-phosphate oxidase, EC 1.4.3.5
   H2O + O2 + Pyridoxamine 5'-phosphate → Hydrogen peroxide + Ammonium + Pyridoxal 5'-phosphate  (cytosol)
   Genes: WP_039208536.1

25. Pyridoxal 5-phosphate phosphatase, EC 3.1.3.74
   H2O + Pyridoxal 5'-phosphate → Phosphate + Pyridoxal  (cytosol)
   Genes: WP_062861223.1 or WP_064485816.1

26. Pyridoxal kinase, EC 2.7.1.35
   ATP + Pyridoxal → ADP + H+ + Pyridoxal 5'-phosphate  (cytosol)

27. Pyridoxine 5-phosphate phosphatase, EC 3.1.3.74
   H2O + Pyridoxine 5'-phosphate → Phosphate + Pyridoxine  (cytosol)
   Genes: WP_062861223.1 or WP_064485816.1

28. Thiazole phosphate synthesis
   ATP + L-Cysteine + 1-deoxy-D-xylulose 5-phosphate + L-Tyrosine → 4-Methyl-5-(2-phosphoethyl)-thiazole + L-Alanine + AMP + CO2 + H+ + H2O + Diphosphate + 4-Hydroxy-benzyl alcohol  (cytosol)
   Genes: WP_039210486.1 or WP_062861470.1

29. Thiamine-phosphate diphosphorylase, EC 2.5.1.3
   2-Methyl-4-amino-5-hydroxymethylpyrimidine diphosphate + 4-Methyl-5-(2-phosphoethyl)-thiazole + H+ → Diphosphate + Thiamin monophosphate  (cytosol)
   Genes: WP_082819326.1 or WP_082819417.1

30. Thiamine-phosphate kinase, EC 2.7.4.16
   ATP + Thiamin monophosphate → ADP + Thiamine diphosphate  (cytosol)
   Genes: WP_062861981.1

31. 2-oxoglutarate decarboxylase, EC 4.1.1.71
   2-Oxoglutarate + H+ + Thiamine diphosphate → CO2 + Succinate semialdehyde-thiamin diphosphate anion  (cytosol)
   Genes: WP_082819546.1

32. 2-succinyl-6-hydroxy-2,4-cyclohexadiene 1-carboxylate synthase
   Isochorismate + Succinate semialdehyde-thiamin diphosphate anion → 2-Succinyl-6-hydroxy-2,4-cyclohexadiene-1-carboxylate + Pyruvate + Thiamine diphosphate  (cytosol)
   Genes: WP_082819546.1

33. O-succinylbenzoate-CoA synthase, EC 4.2.1.113
   2-Succinyl-6-hydroxy-2,4-cyclohexadiene-1-carboxylate → H2O + O-Succinylbenzoate  (cytosol)
   Genes: WP_062862626.1 or WP_082819302.1

34. O-succinylbenzoate-CoA ligase, EC 6.2.1.26
   ATP + CoA + O-Succinylbenzoate → AMP + Diphosphate + O-Succinylbenzoyl-CoA  (cytosol)
   Genes: WP_062860519.1 or WP_062861279.1

35. Naphthoate synthase, EC 4.1.3.36
   O-Succinylbenzoyl-CoA → CoA + 1,4-Dihydroxy-2-naphthoate  (cytosol)
   Genes: WP_052240148.1 or WP_062861280.1

36. S-adenosylmethione:2-demthylmenaquinole methyltransferase (menaquinone 8), EC 2.1.1.163
   2-Demethylmenaquinol 8 + S-Adenosyl-L-methionine → S-Adenosyl-L-homocysteine + H+ + Menaquinol 8  (cytosol)
   Genes: WP_062862441.1

37. 4-amino-2-methyl-5-phosphomethylpyrimidine synthetase
   5-amino-1-(5-phospho-D-ribosyl)imidazole + H2O → 4-Amino-2-methyl-5-phosphomethylpyrimidine + 2 Formate + 4 H+  (cytosol)
   Genes: WP_062860713.1

38. Phosphomethylpyrimidine kinase, EC 2.7.4.7
   4-Amino-2-methyl-5-phosphomethylpyrimidine + ATP → 2-Methyl-4-amino-5-hydroxymethylpyrimidine diphosphate + ADP  (cytosol)
   Genes: WP_062242589.1 or WP_082819416.1

39. 4-amino-2-methyl-5-phosphomethylpyrimidine synthetase
   5-amino-1-(5-phospho-D-ribosyl)imidazole + H2O + NAD+ → 4-Amino-2-methyl-5-phosphomethylpyrimidine + 2 Formate + 3 H+ + NADH  (cytosol)
   Genes: WP_062860713.1

40. 5-amino-6-(5-phosphoribosylamino)uracil reductase, EC 1.1.1.193
   5-Amino-6-(5'-phosphoribosylamino)uracil + H+ + NADPH → 5-Amino-6-(5'-phosphoribitylamino)uracil + NADP+  (cytosol)
   Genes: WP_062862278.1

41. Pyrimidine phosphatase, EC 3.1.3.-
   5-Amino-6-(5'-phosphoribitylamino)uracil + H2O → 4-(1-D-Ribitylamino)-5-aminouracil + Phosphate  (cytosol)

42. Riboflavin synthase, EC 2.5.1.78
   4-(1-D-Ribitylamino)-5-aminouracil + 3,4-dihydroxy-2-butanone 4-phosphate → 6,7-Dimethyl-8-(1-D-ribityl)lumazine + 2 H2O + Phosphate  (cytosol)
   Genes: WP_062862528.1 and WP_062862530.1

43. Riboflavin synthase, EC 2.5.1.9
   2 6,7-Dimethyl-8-(1-D-ribityl)lumazine → 4-(1-D-Ribitylamino)-5-aminouracil + Riboflavin  (cytosol)
   Genes: WP_062862528.1 and WP_062862530.1

44. Riboflavin kinase, EC 2.7.1.26
   ATP + Riboflavin → ADP + FMN + H+  (cytosol)
   Genes: WP_062861953.1

45. FMN adenylyltransferase, EC 2.7.7.2
   ATP + FMN + H+ → FAD + Diphosphate  (cytosol)
   Genes: WP_062861953.1

46. FMN reductase, EC 1.5.1.42
   FMN + H+ + NADH → Reduced FMN + NAD+  (cytosol)
   Genes: WP_062860542.1 or WP_062861513.1 or WP_062862553.1 or WP_062862887.1

47. FMN reductase, EC 1.5.1.39
   FMN + H+ + NADPH → Reduced FMN + NADP+  (cytosol)
   Genes: WP_062860542.1 or WP_062862553.1 or WP_062862887.1

48. Aspartate 1-decarboxylase, EC 4.1.1.15
   L-Aspartate + H+ → Beta-Alanine + CO2  (cytosol)
   Genes: WP_062862913.1

49. Pantothenate synthase, EC 6.3.2.1
   Beta-Alanine + ATP + (R)-Pantoate → AMP + H+ + (R)-Pantothenate + Diphosphate  (cytosol)
   Genes: WP_062862145.1

50. Pantothenate kinase, EC 2.7.1.33
   ATP + (R)-Pantothenate → D-4'-Phosphopantothenate + ADP + H+  (cytosol)
   Genes: WP_025779539.1 or WP_082819282.1

51. Phosphopantothenate-cysteine ligase, EC 6.3.2.5
   D-4'-Phosphopantothenate + CTP + L-Cysteine → N-((R)-4-Phosphopantothenoyl)-L-cysteine + CMP + H+ + Diphosphate  (cytosol)
   Genes: WP_062861724.1

52. Phosphopantothenoylcysteine decarboxylase, EC 4.1.1.36
   N-((R)-4-Phosphopantothenoyl)-L-cysteine + H+ → CO2 + Pantetheine 4'-phosphate  (cytosol)
   Genes: WP_062861724.1

53. Pantetheine-phosphate adenylyltransferase, EC 2.7.7.3
   ATP + H+ + Pantetheine 4'-phosphate → Dephospho-CoA + Diphosphate  (cytosol)
   Genes: WP_062243902.1

54. Dephospho-CoA kinase, EC 2.7.1.24
   ATP + Dephospho-CoA → ADP + CoA + H+  (cytosol)
   Genes: WP_062861705.1

55. L-aspartate oxidase
   L-Aspartate + Ubiquinone-8 → H+ + Iminoaspartate + Ubiquinol-8  (cytosol)
   Genes: WP_062862149.1

56. L-aspartate oxidase, EC 1.5.99
   L-Aspartate + Fumarate → H+ + Iminoaspartate + Succinate  (cytosol)
   Genes: WP_062862149.1

57. L-aspartate oxidase, EC 1.4.3.16
   L-Aspartate + O2 → H+ + Hydrogen peroxide + Iminoaspartate  (cytosol)
   Genes: WP_062862149.1

58. Biotin synthase, EC 2.8.1.6
   Dethiobiotin + 2 Sulfur ⇌ Biotin + Hydrogen sulfide  (cytosol)

59. 3,4-Dihydroxy-2-butanone-4-phosphate synthase, EC 4.1.99.12
   D-Ribulose 5-phosphate → 3,4-dihydroxy-2-butanone 4-phosphate + Formate + H+  (cytosol)
   Genes: WP_062862529.1 or WP_062862807.1

60. Dihydrofolate synthase, EC 6.3.2.17
   ATP + Dihydropteroate + L-Glutamate → ADP + 7,8-Dihydrofolate + H+ + Phosphate  (cytosol)
   Genes: WP_082819340.1

61. Dihydrofolate reductase, EC 1.5.1.3
   7,8-Dihydrofolate + H+ + NADPH ⇌ NADP+ + 5,6,7,8-Tetrahydrofolate  (cytosol)

62. Erythrose 4-phosphate dehydrogenase, EC 1.2.1.72
   D-Erythrose 4-phosphate + H2O + NAD+ ⇌ 4-Phospho-D-erythronate + 2 H+ + NADH  (cytosol)
   Genes: WP_039209555.1

63. Erythronate 4-phosphate (4per) dehydrogenase, EC 1.1.1.290
   4-Phospho-D-erythronate + NAD+ ⇌ H+ + NADH + 2-Oxo-3-hydroxy-4-phosphobutanoate  (cytosol)
   Genes: WP_062862010.1

64. O-Phospho-4-hydroxy-L-threonine:2-oxoglutarate aminotransferase, EC 2.6.1.52
   L-Glutamate + 2-Oxo-3-hydroxy-4-phosphobutanoate ⇌ 2-Oxoglutarate + O-Phospho-4-hydroxy-L-threonine  (cytosol)
   Genes: WP_082819445.1

65. 4-Hydroxy-L-threonine synthase, EC 4.2.3.1
   H2O + O-Phospho-4-hydroxy-L-threonine → 4-Hydroxy-L-threonine + Phosphate  (cytosol)
   Genes: WP_062242171.1

66. 4-Hydroxy-L-threonine kinase, EC 2.7.1
   4-Hydroxy-L-threonine + ATP → ADP + H+ + O-Phospho-4-hydroxy-L-threonine  (cytosol)

67. FAD reductase, EC 1.5.1.45
   FAD + H+ + NADH → FADH2 + NAD+  (cytosol)
   Genes: WP_062862163.1

68. GDP diphosphokinase, EC 2.7.6.5
   ATP + GDP → AMP + H+ + Guanosine 3',5'-bis(diphosphate)  (cytosol)

69. Guanosine-3',5'-bis(diphosphate) 3'-diphosphatase, EC 3.1.7.2
   H2O + Guanosine 3',5'-bis(diphosphate) → GDP + Diphosphate  (cytosol)
   Genes: WP_062861335.1

70. Glutathione oxidoreductase, EC 1.8.1.7
   Oxidized glutathione + H+ + NADPH ⇌ 2 Reduced glutathione + NADP+  (cytosol)
   Genes: WP_062861628.1

71. Formaldehyde glutathione ligase (spontaneous), EC 4.4.1.22
   Formaldehyde + Reduced glutathione ⇌ Hydroxymethylglutathione  (cytosol)
   Genes: none (spontaneous)

72. Formaldehyde dehydrogenase, EC 1.1.1, 1.1.1.284
   Hydroxymethylglutathione + NAD+ ⇌ S-Formylglutathione + H+ + NADH  (cytosol)
   Genes: CXR29_RS10815 or WP_082819521.1

73. S-Formylglutathione hydralase, EC 3.1.2.12
   S-Formylglutathione + H2O → Formate + Reduced glutathione + H+  (cytosol)
   Genes: WP_082819303.1

74. GTP cyclohydrolase I, EC 3.5.4.16
   GTP + H2O → 2-Amino-4-hydroxy-6-(erythro-1,2,3-trihydroxypropyl)dihydropteridine triphosphate + Formate + H+  (cytosol)
   Genes: WP_062861236.1

75. Dihydroneopterin triphosphate pyrophosphatase, EC 3.6.1.67
   2-Amino-4-hydroxy-6-(erythro-1,2,3-trihydroxypropyl)dihydropteridine triphosphate + H2O → Dihydroneopterin monophosphate + H+ + Diphosphate  (cytosol)
   Genes: WP_062860319.1 or WP_062860420.1

76. Dihydroneopterin monophosphate dephosphorylase, EC 3.6.1.-
   Dihydroneopterin monophosphate + H2O → Dihydroneopterin + Phosphate  (cytosol)
   Genes: WP_062860319.1 or WP_062860420.1 or WP_062860601.1

77. GTP diphosphokinase, EC 2.7.6.5
   ATP + GTP → AMP + Guanosine 3'-diphosphate 5'-triphosphate + H+  (cytosol)
   Genes: WP_062861091.1 or WP_062861743.1

78. Guanosine 3'-diphosphate 5'-triphosphate 3'-diphosphatase, EC 3.1.7.2
   Guanosine 3'-diphosphate 5'-triphosphate + H2O → GTP + Diphosphate  (cytosol)
   Genes: WP_062861335.1

79. Hydroxyethylthiazole kinase, EC 2.7.1.50
   4-Methyl-5-(2-hydroxyethyl)-thiazole + ATP → 4-Methyl-5-(2-phosphoethyl)-thiazole + ADP + H+  (cytosol)
   Genes: WP_062862163.1

80. Hydroxymethylpyrimidine kinase (ATP), EC 2.7.1.49
   4-Amino-5-hydroxymethyl-2-methylpyrimidine + ATP → 4-Amino-2-methyl-5-phosphomethylpyrimidine + ADP + H+  (cytosol)
   Genes: WP_062242589.1 or WP_082819416.1

81. Isochorismate synthase, EC 5.4.4.2
   Chorismate ⇌ Isochorismate  (cytosol)
   Genes: WP_062861283.1

82. 3-methyl-2-oxobutanoate hydroxymethyltransferase, EC 2.1.2.11
   3-Methyl-2-oxobutanoate + H2O + 5,10-Methylenetetrahydrofolate → 2-Dehydropantoate + 5,6,7,8-Tetrahydrofolate  (cytosol)
   Genes: WP_082819415.1

83. 2-dehydropantoate 2-reductase, EC 1.1.1.169
   2-Dehydropantoate + H+ + NADPH → NADP+ + (R)-Pantoate  (cytosol)
   Genes: WP_039211047.1 or WP_062861471.1

84. NAD diphosphatase, EC 3.6.1.9
   H2O + NAD+ → AMP + 2 H+ + NMN  (cytosol)
   Genes: WP_062242132.1 or WP_062862019.1

85. NAD kinase, EC 2.7.1.23
   ATP + NAD+ → ADP + H+ + NADP+  (cytosol)
   Genes: WP_039208647.1

86. NAD synthase (nh3), EC 6.3.1.5
   ATP + Deamino-NAD+ + Ammonium → AMP + H+ + NAD+ + Diphosphate  (cytosol)
   Genes: WP_062861769.1

87. Nicotinamidase, EC 3.5.1.19
   H2O + Nicotinamide → Nicotinate + Ammonium  (cytosol)
   Genes: WP_039209541.1 or WP_062862130.1

88. Nicotinic acid mononucleotide pyrophosphorylase, EC 6.3.4.21
   ATP + H2O + Nicotinate + 5-Phospho-alpha-D-ribose 1-diphosphate → ADP + Nicotinate D-ribonucleotide + Phosphate + Diphosphate  (cytosol)
   Genes: WP_062861318.1

89. Ribosylnicotinamide kinase, EC 2.7.1.22
   ATP + N Ribosylnicotinamide C11H15N2O5 → ADP + H+ + NMN  (cytosol)
   Genes: WP_062862923.1

90. Coproporphyrinogen oxidase (O2 required), EC 1.3.3.3
   Coproporphyrinogen III + 2 H+ + O2 → 2 CO2 + 2 H2O + Protoporphyrinogen IX  (cytosol)
   Genes: WP_062861761.1

91. Protoporphyrinogen oxidase (aerobic), EC 1.3.3.4
   1.5 O2 + Protoporphyrinogen IX → 3 H2O + Protoporphyrin  (cytosol)
   Genes: WP_062861552.1 or WP_062861793.1

92. Ferrochelatase, EC 4.99.1.1
   Fe2+ + Protoporphyrin → 2 H+ + Protoheme  (cytosol)
   Genes: WP_039210299.1

93. Glutamate-1-semialdehyde aminotransferase, EC 5.4.3.8
   L-Glutamate 1-semialdehyde ⇌ 5-Amino-4-oxopentanoate  (cytosol)
   Genes: WP_062861272.1

94. Porphobilinogen synthase, EC 4.2.1.24
   2 5-Amino-4-oxopentanoate → H+ + 2 H2O + Porphobilinogen  (cytosol)
   Genes: WP_062861270.1

95. Hydroxymethylbilane synthase, EC 4.3.1.8
   H2O + 4 Porphobilinogen → Hydroxymethylbilane + 4 Ammonium  (cytosol)

96. Uroporphyrinogen-III synthase, EC 4.2.1.75
   Hydroxymethylbilane → H2O + Uroporphyrinogen III  (cytosol)
   Genes: WP_039206530.1

97. Uroporphyrinogen methyltransferase, EC 2.1.1.107
   2 S-Adenosyl-L-methionine + Uroporphyrinogen III → 2 S-Adenosyl-L-homocysteine + Dihydrosirohydrochlorin + H+  (cytosol)
   Genes: WP_039210247.1

98. Sirohydrochlorin dehydrogenase (NAD), EC 1.3.1.76
   Dihydrosirohydrochlorin + NAD+ → H+ + NADH + Sirohydrochlorin  (cytosol)
   Genes: WP_039210247.1

99. Sirohydrochlorin ferrochelatase, EC 4.99.1.4
   Fe2+ + Sirohydrochlorin → 3 H+ + Siroheme  (cytosol)
   Genes: WP_039210247.1

100. SHCHD3
   Dihydrosirohydrochlorin + NAD+ → H+ + NADH + Sirohydrochlorin 2  (cytosol)
   Genes: WP_039210247.1

101. Uroporphyrinogen decarboxylase (uroporphyrinogen III), EC 4.1.1.37
   4 H+ + Uroporphyrinogen III → 4 CO2 + Coproporphyrinogen III  (cytosol)
   Genes: WP_039208993.1

102. Glutamyl-tRNA reductase, EC 1.2.1.70
   L-Glutamyl-tRNA(Glu) + H+ + NADPH → L-Glutamate 1-semialdehyde + NADP+ + TRNA (Glu)  (cytosol)
   Genes: WP_062861269.1

103. Glutamyl-tRNA synthetase, EC 6.1.1.24
   ATP + L-Glutamate + TRNA (Glu) → AMP + L-Glutamyl-tRNA(Glu) + Diphosphate  (cytosol)
   Genes: WP_039210844.1

Subsystem: Cofactor and Prosthetic Group Biosynthesis